Fatty acid activation (cytosolic) in Cynoglossus semilaevis
Subsystem of 244447 (GEMsforTrophicLevels), a genome-scale metabolic model of Cynoglossus semilaevis. It holds 67 reactions and 10 genes.

1. Carboxylic Acid:Coa Ligase (AMP-Forming) (HMR_0156), EC 6.2.1.2
   AMP + butyryl-CoA + PPi <-> ATP + butyrate + CoA  (cytosol)
   Genes: acss1 or acss2l

2. Butyrate Coenzyme A Ligase (HMR_0165), EC 6.2.1.2
   AMP + pentanoyl-CoA + PPi <-> ATP + CoA + valeric acid  (cytosol)
   Genes: acss1 or acss2l

3. Butyrate Coenzyme A Ligase (HMR_0168), EC 6.2.1.2
   AMP + hexanoyl-CoA + PPi <-> ATP + CoA + hexanoic acid  (cytosol)
   Genes: acss1 or acss2l

4. Butyrate Coenzyme A Ligase (HMR_0171), EC 6.2.1.2
   AMP + heptanoyl-CoA + PPi <-> ATP + CoA + heptylic acid  (cytosol)
   Genes: acss1 or acss2l

5. HMR_0174, EC 6.2.1.2
   AMP + octanoyl-CoA + PPi <-> ATP + CoA + octanoic acid  (cytosol)
   Genes: acss1 or acss2l

6. Butyrate Coenzyme A Ligase (HMR_0177), EC 6.2.1.2
   AMP + nonanoyl-CoA + PPi <-> ATP + CoA + nonanoic acid  (cytosol)
   Genes: acss1 or acss2l

7. Butyrate Coenzyme A Ligase (HMR_0180), EC 6.2.1.2
   AMP + decanoyl-CoA + PPi <-> ATP + CoA + decanoic acid  (cytosol)
   Genes: acss1 or acss2l

8. Butyrate Coenzyme A Ligase (HMR_0184), EC 6.2.1.2
   AMP + PPi + undecanoyl-CoA <-> ATP + CoA + undecylic acid  (cytosol)
   Genes: acss1 or acss2l

9. Long-Chain-Fatty-Acid Coenzyme A Ligase (HMR_0188), EC 6.2.1.3
   AMP + lauroyl-CoA + PPi <-> ATP + CoA + lauric acid  (cytosol)
   Genes: acsl1a or acsl5 or LOC103396006 or LOC103394879 or LOC103395324 or acsl4a

10. Long-Chain-Fatty-Acid Coenzyme A Ligase (HMR_0192), EC 6.2.1.3
   AMP + PPi + tridecanoyl-CoA <-> ATP + CoA + tridecylic acid  (cytosol)
   Genes: acsl1a or acsl5 or LOC103396006 or LOC103394879 or LOC103395324 or acsl4a

11. HMR_0196, EC 6.2.1.3
   AMP + myristoyl-CoA + PPi <-> ATP + CoA + myristic acid  (cytosol)
   Genes: acsl1a or acsl5 or LOC103396006 or LOC103394879 or LOC103395324 or acsl4a

12. Long-Chain-Fatty-Acid Coenzyme A Ligase (HMR_0200), EC 6.2.1.3
   (9E)-tetradecenoic acid + ATP + CoA <-> (9E)-tetradecenoyl-CoA + AMP + PPi  (cytosol)
   Genes: acsl1a or acsl5 or LOC103396006 or LOC103394879 or LOC103395324 or acsl4a

13. Long-Chain-Fatty-Acid Coenzyme A Ligase (HMR_0204), EC 6.2.1.3
   (7Z)-tetradecenoic acid + ATP + CoA <-> (7Z)-tetradecenoyl-CoA + AMP + PPi  (cytosol)
   Genes: acsl1a or acsl5 or LOC103396006 or LOC103394879 or LOC103395324 or acsl4a

14. Long-Chain-Fatty-Acid Coenzyme A Ligase (HMR_0209), EC 6.2.1.3
   5-tetradecenoyl-CoA + AMP + PPi <-> ATP + CoA + physeteric acid  (cytosol)
   Genes: acsl1a or acsl5 or LOC103396006 or LOC103394879 or LOC103395324 or acsl4a

15. HMR_0213, EC 6.2.1.3
   AMP + pentadecanoyl-CoA + PPi <-> ATP + CoA + pentadecylic acid  (cytosol)
   Genes: acsl1a or acsl5 or LOC103396006 or LOC103394879 or LOC103395324 or acsl4a

16. HMR_0217, EC 6.2.1.3
   AMP + palmitoyl-CoA + PPi <-> ATP + CoA + palmitate  (cytosol)
   Genes: acsl1a or acsl5 or LOC103396006 or LOC103394879 or LOC103395324 or acsl4a
   Evidence: PMID 8584017, 10548543, 17379924, 17681178

17. HMR_0226, EC 6.2.1.3
   AMP + palmitoleoyl-CoA + PPi <-> ATP + CoA + palmitolate  (cytosol)
   Genes: acsl1a or acsl5 or LOC103396006 or LOC103394879 or LOC103395324 or acsl4a
   Evidence: PMID 8584017, 9784915, 10479480

18. Long-Chain-Fatty-Acid Coenzyme A Ligase (HMR_0233), EC 6.2.1.3
   7-hexadecenoyl-CoA + AMP + PPi <-> 7-palmitoleic acid + ATP + CoA  (cytosol)
   Genes: acsl1a or acsl5 or LOC103396006 or LOC103394879 or LOC103395324 or acsl4a

19. HMR_0237, EC 6.2.1.3
   AMP + heptadecanoyl-CoA + PPi <-> ATP + CoA + margaric acid  (cytosol)
   Genes: acsl1a or acsl5 or LOC103396006 or LOC103394879 or LOC103395324 or acsl4a

20. Long-Chain-Fatty-Acid Coenzyme A Ligase (HMR_0241), EC 6.2.1.3
   (10Z)-heptadecenoic acid + ATP + CoA <-> (10Z)-heptadecenoyl-CoA + AMP + PPi  (cytosol)
   Genes: acsl1a or acsl5 or LOC103396006 or LOC103394879 or LOC103395324 or acsl4a

21. Long-Chain-Fatty-Acid Coenzyme A Ligase (HMR_0245), EC 6.2.1.3
   9-heptadecenoyl-CoA + AMP + PPi <-> 9-heptadecylenic acid + ATP + CoA  (cytosol)
   Genes: acsl1a or acsl5 or LOC103396006 or LOC103394879 or LOC103395324 or acsl4a

22. HMR_0249, EC 6.2.1.3
   AMP + PPi + stearoyl-CoA <-> ATP + CoA + stearate  (cytosol)
   Genes: acsl1a or acsl5 or LOC103396006 or LOC103394879 or LOC103395324 or acsl4a or LOC103396791 or LOC103396792
   Evidence: PMID 8584017

23. Long-Chain-Fatty-Acid Coenzyme A Ligase (HMR_0255), EC 6.2.1.3
   (13Z)-octadecenoic acid + ATP + CoA <-> (13Z)-octadecenoyl-CoA + AMP + PPi  (cytosol)
   Genes: acsl1a or acsl5 or LOC103396006 or LOC103394879 or LOC103395324 or acsl4a

24. Long-Chain-Fatty-Acid Coenzyme A Ligase (HMR_0271), EC 6.2.1.3
   (13Z)-octadecenoyl-CoA + AMP + PPi <-> (7Z)-octadecenoic acid + ATP + CoA  (cytosol)
   Genes: acsl1a or acsl5 or LOC103396006 or LOC103394879 or LOC103395324 or acsl4a

25. HMR_0259, EC 6.2.1.3
   AMP + cis-vaccenoyl-CoA + PPi <-> ATP + cis-vaccenic acid + CoA  (cytosol)
   Genes: acsl1a or acsl5 or LOC103396006 or LOC103394879 or LOC103395324 or acsl4a

26. HMR_0263, EC 6.2.1.3
   ATP + CoA + oleate -> AMP + oleoyl-CoA + PPi  (cytosol)
   Genes: acsl1a or acsl5 or LOC103396006 or LOC103394879 or LOC103395324 or acsl4a
   Evidence: PMID 8584017

27. Long-Chain-Fatty-Acid Coenzyme A Ligase (HMR_0267), EC 6.2.1.3
   (9E)-octadecenoyl-CoA + AMP + PPi <-> ATP + CoA + elaidate  (cytosol)
   Genes: acsl1a or acsl5 or LOC103396006 or LOC103394879 or LOC103395324 or acsl4a

28. HMR_0275, EC 6.2.1.3
   (6Z,9Z)-octadecadienoic acid + ATP + CoA <-> (6Z,9Z)-octadecadienoyl-CoA + AMP + PPi  (cytosol)
   Genes: acsl1a or acsl5 or LOC103396006 or LOC103394879 or LOC103395324 or acsl4a

29. Long-Chain-Fatty-Acid Coenzyme A Ligase (HMR_0279), EC 6.2.1.3
   AMP + nonadecanoyl-CoA + PPi <-> ATP + CoA + nonadecylic acid  (cytosol)
   Genes: acsl1a or acsl5 or LOC103396006 or LOC103394879 or LOC103395324 or acsl4a

30. HMR_0283, EC 6.2.1.3
   AMP + eicosanoyl-CoA + PPi <-> ATP + CoA + eicosanoate  (cytosol)
   Genes: acsl1a or acsl5 or LOC103396006 or LOC103394879 or LOC103395324 or acsl4a

31. Long-Chain-Fatty-Acid Coenzyme A Ligase (HMR_0289), EC 6.2.1.3
   (13Z)-eicosenoic acid + ATP + CoA <-> (13Z)-eicosenoyl-CoA + AMP + PPi  (cytosol)
   Genes: acsl1a or acsl5 or LOC103396006 or LOC103394879 or LOC103395324 or acsl4a

32. Long-Chain-Fatty-Acid Coenzyme A Ligase (HMR_0293), EC 6.2.1.3
   (11Z)-eicosenoyl-CoA + AMP + PPi <-> ATP + cis-gondoic acid + CoA  (cytosol)
   Genes: acsl1a or acsl5 or LOC103396006 or LOC103394879 or LOC103395324 or acsl4a

33. Long-Chain-Fatty-Acid Coenzyme A Ligase (HMR_0297), EC 6.2.1.3
   9-eicosenoic acid + ATP + CoA <-> 9-eicosenoyl-CoA + AMP + PPi  (cytosol)
   Genes: acsl1a or acsl5 or LOC103396006 or LOC103394879 or LOC103395324 or acsl4a

34. Long-Chain-Fatty-Acid Coenzyme A Ligase (HMR_0301), EC 6.2.1.3
   (8Z,11Z)-eicosadienoyl-CoA + AMP + PPi <-> 8,11-eicosadienoic acid + ATP + CoA  (cytosol)
   Genes: acsl1a or acsl5 or LOC103396006 or LOC103394879 or LOC103395324 or acsl4a

35. Long-Chain-Fatty-Acid Coenzyme A Ligase (HMR_0305), EC 6.2.1.3
   (5Z,8Z,11Z)-eicosatrienoyl-CoA + AMP + PPi <-> ATP + CoA + mead acid  (cytosol)
   Genes: acsl1a or acsl5 or LOC103396006 or LOC103394879 or LOC103395324 or acsl4a

36. Long-Chain-Fatty-Acid Coenzyme A Ligase (HMR_0309), EC 6.2.1.3
   AMP + heneicosanoyl-CoA + PPi <-> ATP + CoA + henicosanoic acid  (cytosol)
   Genes: acsl1a or acsl5 or LOC103396006 or LOC103394879 or LOC103395324 or acsl4a

37. HMR_0313, EC 6.2.1.3
   AMP + docosanoyl-CoA + PPi <-> ATP + behenic acid + CoA  (cytosol)
   Genes: acsl1a or acsl5 or LOC103396006 or LOC103394879 or LOC103395324 or acsl4a

38. Long-Chain-Fatty-Acid Coenzyme A Ligase (HMR_0319), EC 6.2.1.3
   (13Z)-docosenoyl-CoA + AMP + PPi <-> ATP + cis-erucic acid + CoA  (cytosol)
   Genes: acsl1a or acsl5 or LOC103396006 or LOC103394879 or LOC103395324 or acsl4a

39. Long-Chain-Fatty-Acid Coenzyme A Ligase (HMR_0323), EC 6.2.1.3
   (11Z)-docosenoyl-CoA + AMP + PPi <-> ATP + cis-cetoleic acid + CoA  (cytosol)
   Genes: acsl1a or acsl5 or LOC103396006 or LOC103394879 or LOC103395324 or acsl4a

40. Long-Chain-Fatty-Acid Coenzyme A Ligase (HMR_0327), EC 6.2.1.3
   AMP + PPi + tricosanoyl-CoA <-> ATP + CoA + tricosanoic acid  (cytosol)
   Genes: acsl1a or acsl5 or LOC103396006 or LOC103394879 or LOC103395324 or acsl4a

41. HMR_0331, EC 6.2.1.3
   AMP + PPi + tetracosanoyl-CoA <-> ATP + CoA + lignocerate  (cytosol)
   Genes: acsl1a or acsl5 or LOC103396006 or LOC103394879 or LOC103395324 or acsl4a

42. HMR_0337, EC 6.2.1.3
   (15Z)-tetracosenoyl-CoA + AMP + PPi <-> ATP + CoA + nervonic acid  (cytosol)
   Genes: acsl1a or acsl5 or LOC103396006 or LOC103394879 or LOC103395324 or acsl4a

43. HMR_0341, EC 6.2.1.3
   AMP + hexacosanoyl-CoA + PPi <-> ATP + cerotic acid + CoA  (cytosol)
   Genes: acsl1a or acsl5 or LOC103396006 or LOC103394879 or LOC103395324 or acsl4a

44. Long-Chain-Fatty-Acid Coenzyme A Ligase (HMR_0345), EC 6.2.1.3
   AMP + hexacosenoyl-CoA + PPi <-> ATP + CoA + ximenic acid  (cytosol)
   Genes: acsl1a or acsl5 or LOC103396006 or LOC103394879 or LOC103395324 or acsl4a

45. HMR_0349, EC 6.2.1.3
   AMP + linolenoyl-CoA + PPi <-> ATP + CoA + linolenate  (cytosol)
   Genes: acsl1a or acsl5 or LOC103396006 or LOC103394879 or LOC103395324 or acsl4a

46. HMR_0353, EC 6.2.1.3
   (6Z,9Z,12Z,15Z)-octadecatetraenoyl-CoA + AMP + PPi <-> ATP + CoA + stearidonic acid  (cytosol)
   Genes: acsl1a or acsl5 or LOC103396006 or LOC103394879 or LOC103395324 or acsl4a

47. HMR_0357, EC 6.2.1.3
   (8Z,11Z,14Z,17Z)-eicosatetraenoyl-CoA + AMP + PPi <-> ATP + CoA + omega-3-arachidonic acid  (cytosol)
   Genes: acsl1a or acsl5 or LOC103396006 or LOC103394879 or LOC103395324 or acsl4a

48. HMR_0361, EC 6.2.1.3
   (5Z,8Z,11Z,14Z,17Z)-eicosapentaenoyl-CoA + AMP + PPi <-> ATP + CoA + EPA  (cytosol)
   Genes: acsl1a or acsl5 or LOC103396006 or LOC103394879 or LOC103395324 or acsl4a
   Evidence: PMID 10479480, 9784915

49. HMR_0365, EC 6.2.1.3
   (7Z,10Z,13Z,16Z,19Z)-docosapentaenoyl-CoA + AMP + PPi <-> ATP + CoA + DPA  (cytosol)
   Genes: acsl1a or acsl5 or LOC103396006 or LOC103394879 or LOC103395324 or acsl4a

50. HMR_0369, EC 6.2.1.3
   (9Z,12Z,15Z,18Z,21Z)-TPA + ATP + CoA <-> (9Z,12Z,15Z,18Z,21Z)-tetracosapentaenoyl-CoA + AMP + PPi  (cytosol)
   Genes: acsl1a or acsl5 or LOC103396006 or LOC103394879 or LOC103395324 or acsl4a

51. HMR_0373, EC 6.2.1.3
   (6Z,9Z,12Z,15Z,18Z,21Z)-THA + ATP + CoA <-> (6Z,9Z,12Z,15Z,18Z,21Z)-tetracosahexaenoyl-CoA + AMP + PPi  (cytosol)
   Genes: acsl1a or acsl5 or LOC103396006 or LOC103394879 or LOC103395324 or acsl4a
   Evidence: PMID 9784915

52. HMR_0377, EC 6.2.1.3
   (4Z,7Z,10Z,13Z,16Z,19Z)-docosahexaenoyl-CoA + AMP + PPi <-> ATP + CoA + DHA  (cytosol)
   Genes: acsl1a or acsl5 or LOC103396006 or LOC103394879 or LOC103395324 or acsl4a

53. Long-Chain-Fatty-Acid Coenzyme A Ligase (HMR_0381), EC 6.2.1.3
   (11Z,14Z,17Z)-eicosatrienoic acid + ATP + CoA <-> (11Z,14Z,17Z)-eicosatrienoyl-CoA + AMP + PPi  (cytosol)
   Genes: acsl1a or acsl5 or LOC103396006 or LOC103394879 or LOC103395324 or acsl4a

54. Long-Chain-Fatty-Acid Coenzyme A Ligase (HMR_0385), EC 6.2.1.3
   13,16,19-docosatrienoic acid + ATP + CoA <-> 13,16,19-docosatrienoyl-CoA + AMP + PPi  (cytosol)
   Genes: acsl1a or acsl5 or LOC103396006 or LOC103394879 or LOC103395324 or acsl4a

55. Long-Chain-Fatty-Acid Coenzyme A Ligase (HMR_0389), EC 6.2.1.3
   10,13,16,19-docosatetraenoic acid + ATP + CoA <-> 10,13,16,19-docosatetraenoyl-CoA + AMP + PPi  (cytosol)
   Genes: acsl1a or acsl5 or LOC103396006 or LOC103394879 or LOC103395324 or acsl4a

56. Long-Chain-Fatty-Acid Coenzyme A Ligase (HMR_0393), EC 6.2.1.3
   12,15,18,21-tetracosatetraenoic acid + ATP + CoA <-> 12,15,18,21-tetracosatetraenoyl-CoA + AMP + PPi  (cytosol)
   Genes: acsl1a or acsl5 or LOC103396006 or LOC103394879 or LOC103395324 or acsl4a

57. HMR_0397, EC 6.2.1.3
   AMP + linoleoyl-CoA + PPi <-> ATP + CoA + linoleate  (cytosol)
   Genes: acsl1a or acsl5 or LOC103396006 or LOC103394879 or LOC103395324 or acsl4a
   Evidence: PMID 8584017

58. HMR_0401, EC 6.2.1.3
   AMP + gamma-linolenoyl-CoA + PPi <-> ATP + CoA + gamma-linolenate  (cytosol)
   Genes: acsl1a or acsl5 or LOC103396006 or LOC103394879 or LOC103395324 or acsl4a
   Evidence: PMID 8584017

59. HMR_0405, EC 6.2.1.3
   AMP + dihomo-gamma-linolenoyl-CoA + PPi <-> ATP + CoA + dihomo-gamma-linolenate  (cytosol)
   Genes: acsl1a or acsl5 or LOC103396006 or LOC103394879 or LOC103395324 or acsl4a

60. HMR_0409, EC 6.2.1.3
   AMP + arachidonyl-CoA + PPi <-> arachidonate + ATP + CoA  (cytosol)
   Genes: acsl1a or acsl5 or LOC103396006 or LOC103394879 or LOC103395324 or acsl4a
   Evidence: PMID 8584017, 12525535, 11889465

61. HMR_0413, EC 6.2.1.3
   (7Z,10Z,13Z,16Z)-docosatetraenoyl-CoA + AMP + PPi <-> adrenic acid + ATP + CoA  (cytosol)
   Genes: acsl1a or acsl5 or LOC103396006 or LOC103394879 or LOC103395324 or acsl4a

62. HMR_0417, EC 6.2.1.3
   (9Z,12Z,15Z,18Z)-TTA + ATP + CoA <-> (9Z,12Z,15Z,18Z)-tetracosatetraenoyl-CoA + AMP + PPi  (cytosol)
   Genes: acsl1a or acsl5 or LOC103396006 or LOC103394879 or LOC103395324 or acsl4a

63. HMR_0421, EC 6.2.1.3
   (6Z,9Z,12Z,15Z,18Z)-TPA + ATP + CoA <-> (6Z,9Z,12Z,15Z,18Z)-tetracosapentaenoyl-CoA + AMP + PPi  (cytosol)
   Genes: acsl1a or acsl5 or LOC103396006 or LOC103394879 or LOC103395324 or acsl4a
   Evidence: PMID 10479480, 9784915

64. HMR_0425, EC 6.2.1.3
   (4Z,7Z,10Z,13Z,16Z)-DPA + ATP + CoA <-> (4Z,7Z,10Z,13Z,16Z)-docosapentaenoyl-CoA + AMP + PPi  (cytosol)
   Genes: acsl1a or acsl5 or LOC103396006 or LOC103394879 or LOC103395324 or acsl4a

65. Long-Chain-Fatty-Acid Coenzyme A Ligase (HMR_0429), EC 6.2.1.3
   (11Z,14Z)-eicosadienoic acid + ATP + CoA <-> (11Z,14Z)-eicosadienoyl-CoA + AMP + PPi  (cytosol)
   Genes: acsl1a or acsl5 or LOC103396006 or LOC103394879 or LOC103395324 or acsl4a

66. Long-Chain-Fatty-Acid Coenzyme A Ligase (HMR_0433), EC 6.2.1.3
   (13Z,16Z)-docosadienoic acid + ATP + CoA <-> (13Z,16Z)-docosadienoyl-CoA + AMP + PPi  (cytosol)
   Genes: acsl1a or acsl5 or LOC103396006 or LOC103394879 or LOC103395324 or acsl4a

67. Long-Chain-Fatty-Acid Coenzyme A Ligase (HMR_0437), EC 6.2.1.3
   10,13,16-docosatrienoyl-CoA + AMP + PPi <-> 10,13,16-docosatriynoic acid + ATP + CoA  (cytosol)
   Genes: acsl1a or acsl5 or LOC103396006 or LOC103394879 or LOC103395324 or acsl4a